Glutathione metabolism in Trabulsiella odontotermitis

Class: Sulfur metabolism. Proteins placed by automatic annotation (unreviewed entries).

Member: glutathione gamma-glutamate hydrolase (EC 3.4.19.13); gamma-glutamyltransferase (EC 2.3.2.2). Genes: ggt (GM31_05120, A0A0L0GM75)
  an S-substituted glutathione + H2O = an S-substituted L-cysteinylglycine + L-glutamate [RHEA:59468]
  an N-terminal (5-L-glutamyl)-[peptide] + an alpha-amino acid = 5-L-glutamyl amino acid + an N-terminal L-alpha-aminoacyl-[peptide] [RHEA:23904]
  glutathione + H2O = L-cysteinylglycine + L-glutamate [RHEA:28807]
